Organism: Thermodesulfitimonas autotrophica. Proteins placed by automatic annotation (unreviewed entries).

Sub-pathway: UDP-alpha-D-glucuronate from UDP-alpha-D-glucose
Step 1 of 1: UDP-glucose 6-dehydrogenase (EC 1.1.1.22). Genes: EDD75_2021 (A0A3N5AE27), EDD75_1302 (A0A3N5BG38)
  UDP-alpha-D-glucose + 2 NAD(+) + H2O = UDP-alpha-D-glucuronate + 2 NADH + 3 H(+) [RHEA:23596]

Pathway: UDP-alpha-D-glucuronate biosynthesis (nucleotide-sugar biosynthesis) in Thermodesulfitimonas autotrophica.
